Organism: Halanaerobium praevalens DSM 2228. Proteins placed by automatic annotation (unreviewed entries).

Sub-pathway: formate from pyruvate
Step 1 of 1: formate C-acetyltransferase (EC 2.3.1.54). Genes: Hprae_1193 (E3DM53)
  formate + acetyl-CoA = pyruvate + CoA [RHEA:11844]

Pathway: pyruvate fermentation (fermentation) in Halanaerobium praevalens DSM 2228.
